DTDP-L-rhamnose biosynthesis in Allostigmatella erecta

Class: Carbohydrate biosynthesis. Proteins placed by automatic annotation (unreviewed entries).

Member: dTDP-4-dehydrorhamnose 3,5-epimerase (EC 5.1.3.13). Genes: SAMN05443639_109163 (A0A1I0K7F5)
  dTDP-4-dehydro-6-deoxy-alpha-D-glucose = dTDP-4-dehydro-beta-L-rhamnose [RHEA:16969]
Member: dTDP-4-dehydrorhamnose reductase (EC 1.1.1.133). Genes: SAMN05443639_10650 (A0A1I0IGB4), SAMN05443639_109161 (A0A1I0K638)
  dTDP-beta-L-rhamnose + NADP(+) = dTDP-4-dehydro-beta-L-rhamnose + NADPH + H(+) [RHEA:21796]
